Serine biosynthesis in Saccharopolyspora erythraea NRRL 2338

Genome GCF_000062885.1 (Actinomycetota); 4 of 4 orthologous groups present.

- SerA, Phosphoglycerate dehydrogenase (COG0111; EC 1.1.1.95): SACE_RS09515 (WP_011873511.1, 323 aa), SACE_RS18280 (WP_009949745.1, 325 aa), SACE_RS20500 (WP_009949115.1, 336 aa), SACE_RS22100 (WP_009943575.1, 316 aa), SACE_RS22335 (WP_009943519.1, 336 aa), SACE_RS25175 (WP_009942398.1, 352 aa), SACE_RS28645 (WP_009943714.1, 303 aa), SACE_RS29545 (WP_009944400.1, 531 aa)
- SerC, Phosphoserine aminotransferase (COG1932; EC 2.6.1.52): SACE_RS03100 (WP_009950047.1, 381 aa)
- SerB, Phosphoserine phosphatase (COG0560; EC 3.1.3.3): SACE_RS01785 (WP_009946483.1, 279 aa), SACE_RS05790 (WP_011873280.1, 413 aa), SACE_RS33515 (WP_009943980.1, 287 aa)
- GlyA, Glycine/serine hydroxymethyltransferase (COG0112; EC 2.1.2.1): SACE_RS21785 (WP_011874365.1, 436 aa), SACE_RS27330 (WP_011874809.1, 426 aa)
